One subsystem of AGORA2 Bifidobacterium pseudolongum subsp Pseudolongum DSM 20099, a genome-scale metabolic model of Bifidobacterium pseudolongum subsp Pseudolongum DSM 20099, version 2.01: 6 reactions and 4 genes.

1. N-acetyl-g-glutamyl-phosphate reductase, EC 1.2.1.38
   2-acetamido-5-oxopentanoate + NADP+ + phosphate <-> N-acetyl-L-gamma-glutamyl phosphate(3-) + H+ + NADPH  (cytosol)
   Genes: g.239965.CDS.539

2. L-Glutamate 5-Semialdehyde Dehydratase (Spontaneous)
   L-Glutamate 5-semialdehyde -> 1-Pyrroline-5-carboxylate + H2O + H+  (cytosol)

3. L Citrulline N5 carbamoyldihydrolase
   L-citrulline + H2O + 2 H+ <-> CO2 + Ammonium + Ornithine  (cytosol)
   Genes: g.239965.CDS.514

4. ornithine carbamoyltransferase, EC 2.1.3.3
   Carbamoyl phosphate + Ornithine <-> L-citrulline + H+ + phosphate  (cytosol)
   Genes: g.239965.CDS.490

5. Ornithine Decarboxylase, EC 4.1.1.17
   H+ + Ornithine -> CO2 + Putrescine  (cytosol)
   Genes: g.239965.CDS.1001

6. Spermidine Synthase, EC 2.5.1.16
   S-Adenosylmethioninamine + Putrescine -> 5-Methylthioadenosine + H+ + Spermidine  (cytosol)

Genes: g.239965.CDS.539, g.239965.CDS.514, g.239965.CDS.490, g.239965.CDS.1001

Subsystem: Urea cycle